Molybdopterin biosynthesis in Mycolicibacterium parafortuitum

Class: Cofactor biosynthesis. Proteins placed by automatic annotation (unreviewed entries).

Member: molybdopterin molybdotransferase (EC 2.10.1.1). Genes: MPP7335_01593 (A0A375YFF5), MPP7335_05563 (A0A375YRY1)
  adenylyl-molybdopterin + molybdate = Mo-molybdopterin + AMP + H(+) [RHEA:35047]
Member: GTP 3',8-cyclase (EC 4.1.99.22). Genes: moaA (MPP7335_05768, A0A375YSB4)
  GTP + AH2 + S-adenosyl-L-methionine = (8S)-3',8-cyclo-7,8-dihydroguanosine 5'-triphosphate + 5'-deoxyadenosine + L-methionine + A + H(+) [RHEA:49576]
Member: cyclic pyranopterin monophosphate synthase (EC 4.6.1.17). Genes: moaC (MPP7335_05773, A0A375YS53)
  (8S)-3',8-cyclo-7,8-dihydroguanosine 5'-triphosphate = cyclic pyranopterin phosphate + diphosphate [RHEA:49580]
